Organism: Triticum turgidum
Source: MapMan bin assignment (PLAZA 5.0)

Genes assigned to this bin (2):
- TRITD5Av1G182260
- TRITD5Bv1G171610

MapMan bin: Coenzyme metabolism > chlorophyll metabolism > chlorophyll catabolism > PAO-phyllobilin pathway > magnesium dechelatase (SGR)
Identifier: 7.13.2.5.1
Parent bin: Coenzyme metabolism > chlorophyll metabolism > chlorophyll catabolism > PAO-phyllobilin pathway
